Target: Mterf1b
Organism: Mus musculus (translated from human by orthology)
Identifier: A0A096P6K7

Regulation collected from pathway and interaction resources:
Myc (Myc proto-oncogene protein) induces transcription of Mterf1b [DoRothEA-A, HTRI, HTRIdb, RegNetwork, TRED, DoRothEA confidence A; PMID 12747840]